Organism: Ruegeria faecimaris. Proteins placed by automatic annotation (unreviewed entries).

Sub-pathway: 7,8-dihydrofolate from 2-amino-4-hydroxy-6-hydroxymethyl-7,8-dihydropteridine diphosphate and 4-aminobenzoate
Step 1 of 2: dihydropteroate synthase (EC 2.5.1.15). Genes: SAMN06265380_101954 (A0A521BLT5)
  (7,8-dihydropterin-6-yl)methyl diphosphate + 4-aminobenzoate = 7,8-dihydropteroate + diphosphate [RHEA:19949]
Step 2 of 2: tetrahydrofolate synthase (EC 6.3.2.17); dihydrofolate synthase (EC 6.3.2.12). Genes: SAMN06265380_103195 (A0A521CU51)
  (6S)-5,6,7,8-tetrahydrofolyl-(gamma-L-Glu)(n) + L-glutamate + ATP = (6S)-5,6,7,8-tetrahydrofolyl-(gamma-L-Glu)(n+1) + ADP + phosphate + H(+) [RHEA:10580]
  7,8-dihydropteroate + L-glutamate + ATP = 7,8-dihydrofolate + ADP + phosphate + H(+) [RHEA:23584]
  10-formyltetrahydrofolyl-(gamma-L-Glu)(n) + L-glutamate + ATP = 10-formyltetrahydrofolyl-(gamma-L-Glu)(n+1) + ADP + phosphate + H(+) [RHEA:51904]
  (6R)-5,10-methylenetetrahydrofolyl-(gamma-L-Glu)(n) + L-glutamate + ATP = (6R)-5,10-methylenetetrahydrofolyl-(gamma-L-Glu)(n+1) + ADP + phosphate + H(+) [RHEA:51912]

Not placed at a step:
Other members. Genes: SAMN06265380_11379 (A0A521ESK0)

Pathway: tetrahydrofolate biosynthesis (cofactor biosynthesis) in Ruegeria faecimaris.
